A KEGG organism pathway
Organism: Acetobacter oryzoeni (Prokaryotes > Bacteria > Alphaproteobacteria > Acetobacter)
Derived from the reference map by orthology, which does not show that the pathway is active here.

Reactions
Glycolipid 4 => Glycolipid 5. UDP-alpha-D-galactofuranose + Glycolipid 4 <=> UDP + Glycolipid 5 (R12080, EC 2.4.1.288). Catalysed by galactofuranosylgalactofuranosylrhamnosyl-N-acetylglucosaminyl-diphospho-decaprenol beta-1,5/1,6-galactofuranosyltransferase: EOV40_008315, EOV40_008740.

Name of this pathway: Arabinogalactan biosynthesis - Mycobacterium - Acetobacter oryzoeni
KEGG pathway aoy00572
Class: Metabolism > Glycan biosynthesis and metabolism
